Organism: Triticum aestivum
Source: MapMan bin assignment (PLAZA 5.0)

Genes assigned to this bin (3):
- LOC123144527 (U1 small nuclear ribonucleoprotein C-1)
- LOC123137225 (U1 small nuclear ribonucleoprotein C-1)
- LOC123127464 (U1 small nuclear ribonucleoprotein C-1)

MapMan bin: RNA processing > pre-mRNA splicing > U2-type-intron-specific major spliceosome > U1 small nuclear ribonucleoprotein particle (snRNP) > protein factor (U1C)
Identifier: 16.2.1.1.3
Parent bin: RNA processing > pre-mRNA splicing > U2-type-intron-specific major spliceosome > U1 small nuclear ribonucleoprotein particle (snRNP)
